Organism: Coffea canephora
Source: MapMan bin assignment (PLAZA 5.0)

Genes assigned to this bin (4):
Cc02_g29800, Cc02_g09720, Cc02_g29840, Cc02_g29790

MapMan bin: Cellular respiration > oxidative phosphorylation > cytochrome c oxidase complex > accessory assembly components > component COX15
Identifier: 2.4.5.2.3
Parent bin: Cellular respiration > oxidative phosphorylation > cytochrome c oxidase complex > accessory assembly components
